A KEGG organism pathway
Organism: Kocuria palustris (Prokaryotes > Bacteria > Actinomycetota > Kocuria)
Projected from a reference pathway through KEGG orthologs, so not all of it need apply to this organism.

Reaction sequence 1:
1) IMP => Xanthosine 5'-phosphate. IMP + NAD+ + H2O <=> Xanthosine 5'-phosphate + NADH + H+ (R01130, EC 1.1.1.205). Catalysed by IMP dehydrogenase: KPaMU14_09600, KPaMU14_09605.
2) Xanthosine 5'-phosphate => GMP. ATP + Xanthosine 5'-phosphate + Ammonia <=> AMP + Diphosphate + GMP (R01230, EC 6.3.5.2). Catalysed by GMP synthase (glutamine-hydrolysing): KPaMU14_01265, guaA (KPaMU14_09585). Alternatively: ATP + Xanthosine 5'-phosphate + L-Glutamine + H2O <=> AMP + Diphosphate + GMP + L-Glutamate (R01231, EC 6.3.5.2). Catalysed by GMP synthase (glutamine-hydrolysing): KPaMU14_01265, guaA.
3) GMP <=> GDP. ATP + GMP <=> ADP + GDP (R00332, EC 2.7.4.8). Catalysed by guanylate kinase: KPaMU14_05725.
4) GDP <=> GTP. ATP + GDP <=> ADP + GTP (R00330, EC 2.7.4.6). Catalysed by nucleoside-diphosphate kinase: KPaMU14_05170.

Reaction sequence 2:
1) IMP => N6-(1,2-Dicarboxyethyl)-AMP. GTP + IMP + L-Aspartate <=> GDP + Orthophosphate + N6-(1,2-Dicarboxyethyl)-AMP (R01135, EC 6.3.4.4). Catalysed by adenylosuccinate synthase: KPaMU14_11440.
2) N6-(1,2-Dicarboxyethyl)-AMP => AMP. N6-(1,2-Dicarboxyethyl)-AMP <=> Fumarate + AMP (R01083, EC 4.3.2.2). Catalysed by adenylosuccinate lyase: KPaMU14_11000.
3) AMP <=> ADP. ATP + AMP <=> 2 ADP (R00127, EC 2.7.4.3). Catalysed by adenylate kinase: KPaMU14_09815.
4) ADP <=> ATP. ATP + NDP <=> ADP + Nucleoside triphosphate (R00331, EC 2.7.4.6). Catalysed by nucleoside-diphosphate kinase: KPaMU14_05170.

Reaction sequence 3:
1) ADP => dADP. dADP + Thioredoxin disulfide + H2O <=> Thioredoxin + ADP (R02017, EC 1.17.4.1). Catalysed by ribonucleoside-diphosphate reductase alpha chain: KPaMU14_05415; ribonucleoside-diphosphate reductase beta chain: KPaMU14_05420.
2) dADP <=> dATP. ATP + dADP <=> ADP + dATP (R01137, EC 2.7.4.6). Catalysed by nucleoside-diphosphate kinase: KPaMU14_05170.
3) New starting compound: GDP => dGDP. dGDP + Thioredoxin disulfide + H2O <=> GDP + Thioredoxin (R02019, EC 1.17.4.1). Catalysed by ribonucleoside-diphosphate reductase alpha chain: KPaMU14_05415; ribonucleoside-diphosphate reductase beta chain: KPaMU14_05420.
4) dGDP <=> dGTP. ATP + dGDP <=> ADP + dGTP (R01857, EC 2.7.4.6). Catalysed by nucleoside-diphosphate kinase: KPaMU14_05170.
5) New starting compound: CDP => dCDP. dCDP + Thioredoxin disulfide + H2O <=> Thioredoxin + CDP (R02024, EC 1.17.4.1). Catalysed by ribonucleoside-diphosphate reductase alpha chain: KPaMU14_05415; ribonucleoside-diphosphate reductase beta chain: KPaMU14_05420.
6) dCDP => dCTP. ATP + dCDP <=> ADP + dCTP (R02326, EC 2.7.4.6). Catalysed by nucleoside-diphosphate kinase: KPaMU14_05170.
7) New starting compound: UDP => dUDP. dUDP + Thioredoxin disulfide + H2O <=> Thioredoxin + UDP (R02018, EC 1.17.4.1). Catalysed by ribonucleoside-diphosphate reductase alpha chain: KPaMU14_05415; ribonucleoside-diphosphate reductase beta chain: KPaMU14_05420.
8) dUDP => dUTP. ATP + dUDP <=> ADP + dUTP (R02331, EC 2.7.4.6). Catalysed by nucleoside-diphosphate kinase: KPaMU14_05170.

Reaction sequence 4 (genes listed for only part of it):
1) 5-Phospho-alpha-D-ribose 1-diphosphate + L-Glutamine => 5-Phosphoribosylamine. 5-Phosphoribosylamine + Diphosphate + L-Glutamate <=> L-Glutamine + 5-Phospho-alpha-D-ribose 1-diphosphate + H2O (R01072, EC 2.4.2.14). Catalysed by amidophosphoribosyltransferase: KPaMU14_10615.
2) 5-Phosphoribosylamine => 5'-Phosphoribosylglycinamide. ATP + 5-Phosphoribosylamine + Glycine <=> ADP + Orthophosphate + 5'-Phosphoribosylglycinamide (R04144, EC 6.3.4.13). Catalysed by phosphoribosylamine---glycine ligase: KPaMU14_10595.
3) 5'-Phosphoribosylglycinamide => 5'-Phosphoribosyl-N-formylglycinamide. 10-Formyltetrahydrofolate + 5'-Phosphoribosylglycinamide <=> Tetrahydrofolate + 5'-Phosphoribosyl-N-formylglycinamide (R04325, EC 2.1.2.2). Catalysed by phosphoribosylglycinamide formyltransferase 1: KPaMU14_02495.
4) 5'-Phosphoribosyl-N-formylglycinamide => 2-(Formamido)-N1-(5'-phosphoribosyl)acetamidine. ATP + 5'-Phosphoribosyl-N-formylglycinamide + L-Glutamine + H2O <=> ADP + Orthophosphate + 2-(Formamido)-N1-(5'-phosphoribosyl)acetamidine + L-Glutamate (R04463, EC 6.3.5.3). Catalysed by phosphoribosylformylglycinamidine synthase subunit PurS: KPaMU14_11305; phosphoribosylformylglycinamidine synthase subunit PurQ / glutaminase: KPaMU14_11310; phosphoribosylformylglycinamidine synthase subunit PurL: KPaMU14_11315.
5) 2-(Formamido)-N1-(5'-phosphoribosyl)acetamidine => Aminoimidazole ribotide. ATP + 2-(Formamido)-N1-(5'-phosphoribosyl)acetamidine <=> ADP + Orthophosphate + Aminoimidazole ribotide (R04208, EC 6.3.3.1). Catalysed by phosphoribosylformylglycinamidine cyclo-ligase: KPaMU14_10620.
6) Aminoimidazole ribotide => 5-Carboxyamino-1-(5-phospho-D-ribosyl)imidazole. ATP + Aminoimidazole ribotide + HCO3- <=> ADP + Orthophosphate + 5-Carboxyamino-1-(5-phospho-D-ribosyl)imidazole (R07404, EC 6.3.4.18). Catalysed by 5-(carboxyamino)imidazole ribonucleotide synthase: KPaMU14_09410.
7) 5-Carboxyamino-1-(5-phospho-D-ribosyl)imidazole <=> 1-(5-Phospho-D-ribosyl)-5-amino-4-imidazolecarboxylate (R07405, EC 5.4.99.18). Catalysed by 5-(carboxyamino)imidazole ribonucleotide mutase: KPaMU14_09415.
8) 1-(5-Phospho-D-ribosyl)-5-amino-4-imidazolecarboxylate <=> 1-(5'-Phosphoribosyl)-5-amino-4-(N-succinocarboxamide)-imidazole. Reaction R04591. No gene is listed for this step.
9) 1-(5'-Phosphoribosyl)-5-amino-4-(N-succinocarboxamide)-imidazole <=> 1-(5'-Phosphoribosyl)-5-amino-4-imidazolecarboxamide. 1-(5'-Phosphoribosyl)-5-amino-4-(N-succinocarboxamide)-imidazole <=> Fumarate + 1-(5'-Phosphoribosyl)-5-amino-4-imidazolecarboxamide (R04559, EC 4.3.2.2). Catalysed by adenylosuccinate lyase: KPaMU14_11000.
10) 1-(5'-Phosphoribosyl)-5-amino-4-imidazolecarboxamide => 1-(5'-Phosphoribosyl)-5-formamido-4-imidazolecarboxamide. 10-Formyltetrahydrofolate + 1-(5'-Phosphoribosyl)-5-amino-4-imidazolecarboxamide <=> Tetrahydrofolate + 1-(5'-Phosphoribosyl)-5-formamido-4-imidazolecarboxamide (R04560, EC 2.1.2.3). Catalysed by phosphoribosylaminoimidazolecarboxamide formyltransferase / IMP cyclohydrolase: purH (KPaMU14_02500).
11) 1-(5'-Phosphoribosyl)-5-formamido-4-imidazolecarboxamide <=> IMP. IMP + H2O <=> 1-(5'-Phosphoribosyl)-5-formamido-4-imidazolecarboxamide (R01127, EC 3.5.4.10). Catalysed by phosphoribosylaminoimidazolecarboxamide formyltransferase / IMP cyclohydrolase: purH.

Reaction sequence 5 (genes listed for only part of it):
1) AMP => IMP. Reaction R00181. No gene is listed for this step.
2) IMP => Inosine. IMP + H2O <=> Inosine + Orthophosphate (R01126, EC 3.1.3.5). Catalysed by 5'-nucleotidase: KPaMU14_01875.
3) From the substrate of step 1: AMP => Adenosine. AMP + H2O <=> Adenosine + Orthophosphate (R00183, EC 3.1.3.5). Catalysed by 5'-nucleotidase: KPaMU14_01875.
4) Adenosine => Inosine. Adenosine + H2O <=> Inosine + Ammonia (R01560, EC 3.5.4.4). Catalysed by adenosine deaminase: KPaMU14_02615; purine-nucleoside/S-methyl-5'-thioadenosine phosphorylase / adenosine deaminase: KPaMU14_07215.
5) Inosine <=> Hypoxanthine. Inosine + Orthophosphate <=> Hypoxanthine + alpha-D-Ribose 1-phosphate (R01863, EC 2.4.2.1). Catalysed by purine-nucleoside phosphorylase: KPaMU14_09055; purine-nucleoside/S-methyl-5'-thioadenosine phosphorylase / adenosine deaminase: KPaMU14_07215.
6) Hypoxanthine => Xanthine. Reaction R01768 or R01769. No gene is listed for this step.
7) Xanthine => Urate. Reaction R02103 or R02107. No gene is listed for this step.

Reaction sequence 6 (genes listed for only part of it):
1) GMP => Guanosine. GMP + H2O <=> Guanosine + Orthophosphate (R01227, EC 3.1.3.5). Catalysed by 5'-nucleotidase: KPaMU14_01875.
2) Guanosine <=> Guanine. Guanosine + Orthophosphate <=> Guanine + alpha-D-Ribose 1-phosphate (R02147, EC 2.4.2.1). Catalysed by purine-nucleoside phosphorylase: KPaMU14_09055; purine-nucleoside/S-methyl-5'-thioadenosine phosphorylase / adenosine deaminase: KPaMU14_07215.
3) Guanine => Xanthine. Reaction R01676. No gene is listed for this step.
4) Xanthine => Urate. Reaction R02103 or R02107. No gene is listed for this step.

Further reactions:
  D-Ribose 5-phosphate => 5-Phospho-alpha-D-ribose 1-diphosphate. ATP + D-Ribose 5-phosphate <=> AMP + 5-Phospho-alpha-D-ribose 1-diphosphate (R01049, EC 2.7.6.1). Catalysed by ribose-phosphate pyrophosphokinase: KPaMU14_09320.
  1-(5'-Phosphoribosyl)-5-amino-4-imidazolecarboxamide <=> 5-Amino-4-imidazolecarboxyamide. 1-(5'-Phosphoribosyl)-5-amino-4-imidazolecarboxamide + Diphosphate <=> 5-Amino-4-imidazolecarboxyamide + 5-Phospho-alpha-D-ribose 1-diphosphate (R04378, EC 2.4.2.7). Catalysed by adenine phosphoribosyltransferase: KPaMU14_07815.
  Hypoxanthine => IMP. IMP + Diphosphate <=> Hypoxanthine + 5-Phospho-alpha-D-ribose 1-diphosphate (R01132, EC 2.4.2.8). Catalysed by hypoxanthine phosphoribosyltransferase: KPaMU14_01540.
  Adenine <=> Deoxyadenosine. Deoxyadenosine + Orthophosphate <=> Adenine + 2-Deoxy-D-ribose 1-phosphate (R02557, EC 2.4.2.1). Catalysed by purine-nucleoside phosphorylase: KPaMU14_09055.
  dAMP <=> dADP. ATP + dAMP <=> ADP + dADP (R01547, EC 2.7.4.3). Catalysed by adenylate kinase: KPaMU14_09815.
  dAMP <=> Deoxyadenosine. dAMP + H2O <=> Deoxyadenosine + Orthophosphate (R02088, EC 3.1.3.5). Catalysed by 5'-nucleotidase: KPaMU14_01875.
  Deoxyadenosine => Deoxyinosine. Deoxyadenosine + H2O <=> Deoxyinosine + Ammonia (R02556, EC 3.5.4.4). Catalysed by adenosine deaminase: KPaMU14_02615.
  Deoxyinosine <=> Hypoxanthine. Deoxyinosine + Orthophosphate <=> Hypoxanthine + 2-Deoxy-D-ribose 1-phosphate (R02748, EC 2.4.2.1). Catalysed by purine-nucleoside phosphorylase: KPaMU14_09055.
  AMP <=> Adenine. AMP + Diphosphate <=> Adenine + 5-Phospho-alpha-D-ribose 1-diphosphate (R00190, EC 2.4.2.7). Catalysed by adenine phosphoribosyltransferase: KPaMU14_07815.
  Inosine => Hypoxanthine. Inosine + H2O <=> Hypoxanthine + D-Ribose (R01770, EC 3.2.2.2). Catalysed by inosine/uridine nucleosidase: rihB (KPaMU14_01415).
  Adenosine <=> Adenine. Adenosine + Orthophosphate <=> Adenine + alpha-D-Ribose 1-phosphate (R01561, EC 2.4.2.1). Catalysed by purine-nucleoside phosphorylase: KPaMU14_09055; purine-nucleoside/S-methyl-5'-thioadenosine phosphorylase / adenosine deaminase: KPaMU14_07215.
  Xanthine => Xanthosine 5'-phosphate. Xanthosine 5'-phosphate + Diphosphate <=> Xanthine + 5-Phospho-alpha-D-ribose 1-diphosphate (R02142, EC 2.4.2.8). Catalysed by hypoxanthine phosphoribosyltransferase: KPaMU14_01540.
  Xanthosine 5'-phosphate => Xanthosine. Xanthosine 5'-phosphate + H2O <=> Xanthosine + Orthophosphate (R02719, EC 3.1.3.5). Catalysed by 5'-nucleotidase: KPaMU14_01875.
  Xanthosine <=> Xanthine. Xanthosine + Orthophosphate <=> Xanthine + alpha-D-Ribose 1-phosphate (R02297, EC 2.4.2.1). Catalysed by purine-nucleoside phosphorylase: KPaMU14_09055.
  Urea => HCO3- + Ammonia. Urea + 2 H2O <=> HCO3- + 2 Ammonia (R13420, EC 3.5.1.5). Catalysed by urease subunit alpha: ureC (KPaMU14_05060); urease subunit beta: KPaMU14_05055; urease subunit gamma: KPaMU14_05050.
  ADP => P1,P4-Bis(5'-adenosyl)tetraphosphate. ADP + ATP <=> Orthophosphate + P1,P4-Bis(5'-adenosyl)tetraphosphate (R00126, EC 2.7.7.53). Catalysed by ATP adenylyltransferase: KPaMU14_05490.
  ATP => 3',5'-Cyclic AMP. ATP <=> 3',5'-Cyclic AMP + Diphosphate (R00089, EC 4.6.1.1). Catalysed by adenylate cyclase: KPaMU14_08910.
  GMP => IMP. IMP + Ammonia + NADP+ <=> GMP + NADPH + H+ (R01134, EC 1.7.1.7). Catalysed by GMP reductase: KPaMU14_04060.
  Guanine => GMP. GMP + Diphosphate <=> Guanine + 5-Phospho-alpha-D-ribose 1-diphosphate (R01229, EC 2.4.2.8). Catalysed by hypoxanthine phosphoribosyltransferase: KPaMU14_01540.
  dGTP => dGMP. dGTP + H2O <=> dGMP + Diphosphate (R01855, EC 3.6.1.-). Catalysed by XTP/dITP diphosphohydrolase: KPaMU14_04305.
  dGMP <=> Deoxyguanosine. dGMP + H2O <=> Deoxyguanosine + Orthophosphate (R01968, EC 3.1.3.5). Catalysed by 5'-nucleotidase: KPaMU14_01875.
  dGMP <=> dGDP. ATP + dGMP <=> ADP + dGDP (R02090, EC 2.7.4.8). Catalysed by guanylate kinase: KPaMU14_05725.
  N6-Succino-2-amino-2'-deoxyadenylate => dZMP. N6-Succino-2-amino-2'-deoxyadenylate <=> dZMP + Fumarate (R12851, EC 4.3.2.2). Catalysed by adenylosuccinate lyase: KPaMU14_11000.
  dZMP => dZDP. dZMP + ATP <=> dZDP + ADP (R12852, EC 2.7.4.8). Catalysed by guanylate kinase: KPaMU14_05725.
  dZDP => dZTP. dZDP + ATP <=> dZTP + ADP (R12853, EC 2.7.4.6). Catalysed by nucleoside-diphosphate kinase: KPaMU14_05170.
  Deoxyguanosine <=> Guanine. Deoxyguanosine + Orthophosphate <=> Guanine + 2-Deoxy-D-ribose 1-phosphate (R01969, EC 2.4.2.1). Catalysed by purine-nucleoside phosphorylase: KPaMU14_09055.
  dGTP => Deoxyguanosine. dGTP + H2O <=> Deoxyguanosine + Triphosphate (R01856, EC 3.1.5.1). Catalysed by dGTPase: KPaMU14_08765.
  GTP => Guanosine 3'-diphosphate 5'-triphosphate. ATP + GTP <=> AMP + Guanosine 3'-diphosphate 5'-triphosphate (R00429, EC 2.7.6.5). Catalysed by GTP diphosphokinase / guanosine-3',5'-bis(diphosphate) 3'-diphosphatase: KPaMU14_05560.
  Guanosine 3'-diphosphate 5'-triphosphate <=> Guanosine 3',5'-bis(diphosphate). Guanosine 3'-diphosphate 5'-triphosphate + H2O <=> Guanosine 3',5'-bis(diphosphate) + Orthophosphate (R03409, EC 3.6.1.11, 3.6.1.40). Catalysed by exopolyphosphatase / guanosine-5'-triphosphate,3'-diphosphate pyrophosphatase: KPaMU14_02640, KPaMU14_10420.
  Guanosine 3',5'-bis(diphosphate) <=> GDP. Guanosine 3',5'-bis(diphosphate) + H2O <=> GDP + Diphosphate (R00336, EC 3.1.7.2). Catalysed by GTP diphosphokinase / guanosine-3',5'-bis(diphosphate) 3'-diphosphatase: KPaMU14_05560.
  GTP => 3',5'-Cyclic GMP. GTP <=> 3',5'-Cyclic GMP + Diphosphate (R00434, EC 4.6.1.1). Catalysed by adenylate cyclase: KPaMU14_08910.
  IDP <=> ITP. ATP + IDP <=> ADP + ITP (R00722, EC 2.7.4.6). Catalysed by nucleoside-diphosphate kinase: KPaMU14_05170.
  ITP => IMP. ITP + H2O <=> IMP + Diphosphate (R00720, EC 3.6.1.66). Catalysed by XTP/dITP diphosphohydrolase: KPaMU14_04305.
  alpha-D-Ribose 1-phosphate <=> D-Ribose 5-phosphate (R01057, EC 5.4.2.2). Catalysed by phosphoglucomutase: KPaMU14_01405.
  XTP => Xanthosine 5'-phosphate. XTP + H2O <=> Xanthosine 5'-phosphate + Diphosphate (R02720, EC 3.6.1.66). Catalysed by XTP/dITP diphosphohydrolase: KPaMU14_04305.
  dIDP <=> dITP. ATP + dIDP <=> ADP + dITP (R03530, EC 2.7.4.6). Catalysed by nucleoside-diphosphate kinase: KPaMU14_05170.
  dITP => 2'-Deoxyinosine 5'-phosphate. dITP + H2O <=> 2'-Deoxyinosine 5'-phosphate + Diphosphate (R03531, EC 3.6.1.66). Catalysed by XTP/dITP diphosphohydrolase: KPaMU14_04305.
  Sulfate => Adenylyl sulfate. ATP + Sulfate <=> Diphosphate + Adenylyl sulfate (R00529, EC 2.7.7.4). Catalysed by sulfate adenylyltransferase subunit 1: KPaMU14_11625; sulfate adenylyltransferase subunit 2: KPaMU14_11630.
  Adenylyl sulfate => P1,P4-Bis(5'-adenosyl)tetraphosphate. Adenylyl sulfate + ATP <=> Sulfate + P1,P4-Bis(5'-adenosyl)tetraphosphate (R01618, EC 2.7.7.53). Catalysed by ATP adenylyltransferase: KPaMU14_05490.

The pathway described above: Purine metabolism - Kocuria palustris
KEGG pathway kpl00230
Class: Metabolism > Nucleotide metabolism

Modules complete in this genome:
  Adenine ribonucleotide biosynthesis, IMP => ADP,ATP (M00049)
  Guanine ribonucleotide biosynthesis, IMP => GDP,GTP (M00050)
  Deoxyribonucleotide biosynthesis, ADP/GDP/CDP/UDP => dATP/dGTP/dCTP/dUTP (M00053)
  PRPP biosynthesis, ribose-5P => PRPP (M00005)
